# Coenzyme metabolism > tetrapyrrol biosynthesis > chlorophyll metabolism > protochlorophyllide oxidoreductase (POR) activities > light-independent POR complex

Organism: Galdieria sulphuraria
Source: MapMan bin assignment (Mercator4 X4, Ensembl Plants 39)

Coenzyme metabolism > tetrapyrrol biosynthesis > chlorophyll metabolism > protochlorophyllide oxidoreductase (POR) activities > light-independent POR complex > CHL-B component (1):
- Gasu_40410

Coenzyme metabolism > tetrapyrrol biosynthesis > chlorophyll metabolism > protochlorophyllide oxidoreductase (POR) activities > light-independent POR complex > CHL-L component (1):
- Gasu_40000

Coenzyme metabolism > tetrapyrrol biosynthesis > chlorophyll metabolism > protochlorophyllide oxidoreductase (POR) activities > light-independent POR complex > CHL-N component (1):
Gasu_40010

Identifier: 7.12.6.5.3
Parent bin: Coenzyme metabolism > tetrapyrrol biosynthesis > chlorophyll metabolism > protochlorophyllide oxidoreductase (POR) activities
Child terms with annotated genes: Coenzyme metabolism > tetrapyrrol biosynthesis > chlorophyll metabolism > protochlorophyllide oxidoreductase (POR) activities > light-independent POR complex > CHL-B component (1); Coenzyme metabolism > tetrapyrrol biosynthesis > chlorophyll metabolism > protochlorophyllide oxidoreductase (POR) activities > light-independent POR complex > CHL-L component (1); Coenzyme metabolism > tetrapyrrol biosynthesis > chlorophyll metabolism > protochlorophyllide oxidoreductase (POR) activities > light-independent POR complex > CHL-N component (1)
